EMBL GEMs Hugenholtzia roseola DSM 9546: Transport, Outer Membrane
Organism: Hugenholtzia roseola DSM 9546
10 reactions and 2 genes.
The model file names no subsystems; reactions are grouped by the subsystem or pathway that their identifiers have in BiGG, VMH, KEGG or MetaCyc, so a group may be only a fragment of its pathway.

- 2-Oxobutanoate [extracellular space] ⇌ 2-Oxobutanoate [periplasm]. 2-oxobutanoate transport via diffusion (extracellular to periplasm), encoded by WP_051203259.1 or WP_051203959.1.
- 4-Hydroxybenzaldehyde [extracellular space] ⇌ 4-Hydroxybenzaldehyde [periplasm]. 4-hydroxybenzaldehyde transport via diffusion (extracellular to periplasm), encoded by WP_051203259.1 or WP_051203959.1.
- Arsenate [extracellular space] ⇌ Arsenate [periplasm]. Arsenate transporter (extracellular to periplasm), encoded by WP_051203259.1 or WP_051203959.1.
- Fe-enterobactin [extracellular space] + H+ [periplasm] → H+ [cytosol] + Fe-enterobactin [periplasm]. Fe-enterobactin transport via ton system (extracellular), no gene assigned.
- Guanine [extracellular space] ⇌ Guanine [periplasm]. Guanine transport via diffusion (extracellular to periplasm), encoded by WP_051203259.1 or WP_051203959.1.
- Isobutyrate [extracellular space] ⇌ Isobutyrate [periplasm]. Isobutyrate transport via diffusion (extracellular to periplasm), encoded by WP_051203259.1 or WP_051203959.1.
- KDO(2)-lipid IV(A) [periplasm] → KDO(2)-lipid IV(A) [extracellular space]. KDO(2)-lipid IV A transport via vector (periplasm to extracellular), no gene assigned.
- Oxalate [extracellular space] ⇌ Oxalate [periplasm]. Oxalate:Formate antiporter (extracellular to periplasm), encoded by WP_051203259.1 or WP_051203959.1.
- H+ [periplasm] + Salmochelin-S4-Fe-III [extracellular space] → H+ [cytosol] + Salmochelin-S4-Fe-III [periplasm]. Salmochelin S4 Fe III transport via ton system extracellular, no gene assigned.
- Toluene [extracellular space] ⇌ Toluene [periplasm]. Toluene  outer membrane porin transport, encoded by WP_051203259.1 or WP_051203959.1.